Organism: Lysinibacter HNR, genome GCF_029760935.1 (Actinomycetota); 6 of 7 orthologous groups of one pathway present.

- SsuD, Pyrimidine monooxygenase RutA (COG2141; EC 1.14.99.46): FrondiHNR_RS00225 (WP_279353250.1, 344 aa), FrondiHNR_RS07120 (WP_279352096.1, 331 aa), FrondiHNR_RS09450 (WP_279352523.1, 349 aa), FrondiHNR_RS10045 (WP_279352636.1, 365 aa), FrondiHNR_RS11790 (WP_279352969.1, 454 aa), FrondiHNR_RS11795 (WP_279352970.1, 405 aa), FrondiHNR_RS12925 (WP_279353176.1, 395 aa)
- PncA, Ureidoacrylate amidohydrolase (COG1335; EC 3.5.1.110): FrondiHNR_RS11530 (WP_279352920.1, 201 aa)
- RidA, Enamine deaminase RidA (COG0251; EC 3.5.99.10): FrondiHNR_RS00785 (WP_279353357.1, 137 aa), FrondiHNR_RS08705 (WP_279354516.1, 143 aa), FrondiHNR_RS09990 (WP_279352627.1, 450 aa), FrondiHNR_RS11670 (WP_279352948.1, 157 aa)
- NfnB, Malonic semialdehyde reductase (COG0778; EC 1.1.1.298): FrondiHNR_RS08920 (WP_279352427.1, 197 aa), FrondiHNR_RS11215 (WP_279352860.1, 180 aa)
- YdfG, 3-hydroxy acid dehydrogenase (COG4221; 1.1.1.298;EC 1.1.1.381): FrondiHNR_RS01025 (WP_279353403.1, 240 aa)
- UraA, Xanthine/uracil permease (COG2233): FrondiHNR_RS01975 (WP_279353572.1, 459 aa)
Not found in this genome: RutF (COG1853)

Pathway or system: Pyrimidine degradation.
